L-leucine biosynthesis in Pseudomonas nicosulfuronedens

Class: Amino-acid biosynthesis. Proteins placed by automatic annotation (unreviewed entries).

Sub-pathway: L-leucine from 3-methyl-2-oxobutanoate
Step 1 of 4: 2-isopropylmalate synthase (EC 2.3.3.13). Genes: leuA (FAS41_19110, A0A5R9QXN8)
  3-methyl-2-oxobutanoate + acetyl-CoA + H2O = (2S)-2-isopropylmalate + CoA + H(+) [RHEA:21524]
Step 2 of 4: 3-isopropylmalate dehydratase (EC 4.2.1.33). Genes: leuC (FAS41_23815, A0A5R9QPZ4), leuD (FAS41_23820, A0A5R9QQ13)
  (2R,3S)-3-isopropylmalate = (2S)-2-isopropylmalate [RHEA:32287]
Step 3 of 4: 3-isopropylmalate dehydrogenase (EC 1.1.1.85). Genes: leuB (FAS41_23830, A0A5R9QQ23)
  (2R,3S)-3-isopropylmalate + NAD(+) = 4-methyl-2-oxopentanoate + CO2 + NADH [RHEA:32271]
Step 4 of 4: branched-chain-amino-acid transaminase (EC 2.6.1.42). Genes: FAS41_02680 (A0A5R9RBE0)
  L-leucine + 2-oxoglutarate = 4-methyl-2-oxopentanoate + L-glutamate [RHEA:18321]
  L-valine + 2-oxoglutarate = 3-methyl-2-oxobutanoate + L-glutamate [RHEA:24813]
  L-isoleucine + 2-oxoglutarate = (S)-3-methyl-2-oxopentanoate + L-glutamate [RHEA:24801]
